One subsystem of Path2Models BMID000000142102, a genome-scale metabolic model of Encephalitozoon hellem (strain ATCC 50504): 2 reactions and 1 gene.
The model assigns no subsystems; reactions are grouped by the KEGG pathway of their KEGG reaction, so a group may be only a fragment of its pathway. Arrows are two-way because the pipeline did not curate directions.

- dioxygen + 2 L-tyrosine zwitterion ⇌ 2 L-dopa zwitterion in the intracellular. 1,2-Benzenediol:oxygen oxidoreductase (EC 1.10.3.1, 1.14.18.1), encoded by EHEL_101630.
- L-dopa zwitterion + dioxygen + L-tyrosine zwitterion ⇌ L-dopaquinone zwitterion + H2O + L-dopa zwitterion in the intracellular. L-Tyrosine,L-dopa:oxygen oxidoreductase (EC 1.10.3.1, 1.14.18.1), encoded by EHEL_101630.

Subsystem: Betalain biosynthesis